Cell division > cell cycle organisation > chromosome segregation > centromere assembly and maintenance > chromosome passenger complex (CPC) > component INCENP/WYRD
Glycine max, MapMan bin assignment (MapMan store resource 533)

Identifier: 13.2.3.2.1.2
Parent bin: Cell division > cell cycle organisation > chromosome segregation > centromere assembly and maintenance > chromosome passenger complex (CPC)

Genes assigned to this bin (3):
- LOC100790885 (uncharacterized LOC100790885)
- glyma.10g277500
- LOC100816990 (uncharacterized LOC100816990)
